Organism: Singulisphaera acidiphila DSM 18658. Proteins placed by automatic annotation (unreviewed entries).

Sub-pathway: IMP from hypoxanthine
Step 1 of 1: hypoxanthine phosphoribosyltransferase (EC 2.4.2.8). Genes: Sinac_0325 (L0D7G4)
  IMP + diphosphate = hypoxanthine + 5-phospho-alpha-D-ribose 1-diphosphate [RHEA:17973]
  GMP + diphosphate = guanine + 5-phospho-alpha-D-ribose 1-diphosphate [RHEA:25424]

Pathway: IMP biosynthesis via salvage pathway (purine metabolism) in Singulisphaera acidiphila DSM 18658.
